UDP-alpha-D-glucuronate biosynthesis in Terrisporobacter othiniensis

Class: Nucleotide-sugar biosynthesis. Proteins placed by automatic annotation (unreviewed entries).

Sub-pathway: UDP-alpha-D-glucuronate from UDP-alpha-D-glucose
Step 1 of 1: UDP-glucose 6-dehydrogenase (EC 1.1.1.22). Genes: QX51_06385 (A0A0B3VLY8)
  UDP-alpha-D-glucose + 2 NAD(+) + H2O = UDP-alpha-D-glucuronate + 2 NADH + 3 H(+) [RHEA:23596]
